Carbohydrate-active enzymes of one genome, by CAZy family (locus or protein name [GenBank protein]).
Glycoside Hydrolases (GH) in 15 proteins; GlycosylTransferases (GT) in 29 proteins; Carbohydrate Esterases (CE) in 5 proteins; Carbohydrate-Binding Modules (CBM) in 2 proteins

GH3 (1): J8245_07615 [WKE54518.1]
GH13 (2): J8245_04225 [WKE55917.1]; J8245_02060 [WKE55528.1]
GH25 (1): J8245_02020 [WKE55520.1]
GH32 (2): J8245_04945 [WKE56053.1]; J8245_02480 [WKE55605.1]
GH76 (1): J8245_07850 [WKE54559.1]
GH77 (1): J8245_09530 (MalQ) [WKE54853.1]
GHnc (5): J8245_02890 [WKE55682.1]; J8245_11065 (fragment) [WKE55134.1]; J8245_03430 [WKE55777.1]; J8245_03125 [WKE55723.1]; J8245_03510 [WKE55793.1]
GT2 (6): J8245_07480 [WKE54493.1]; J8245_09750 [WKE54894.1]; J8245_06270 [WKE54272.1]; J8245_09755 [WKE54895.1]; J8245_01105 [WKE55361.1]; J8245_03905 [WKE55861.1]
GT4 (7): J8245_05480 (MshA) [WKE56153.1]; J8245_00365 [WKE55228.1]; J8245_05245 [WKE56248.1]; J8245_07580 [WKE54512.1]; J8245_02475 (GlgA) [WKE55604.1]; J8245_09720 [WKE54888.1]; J8245_10220 [WKE54980.1]
GT20 (1): J8245_08385 [WKE54659.1]
GT28 (1): J8245_10335 (MurG) [WKE55001.1]
GT35 (1): J8245_10645 [WKE55058.1]
GT39 (1): J8245_03160 [WKE55729.1]
GT51 (2): J8245_05940 [WKE54217.1]; J8245_07170 [WKE54439.1]
GT53 (1): J8245_06315 [WKE54280.1]
GT81 (1): J8245_02500 [WKE55609.1]
GT85 (1): J8245_06310 [WKE54279.1]
GT87 (3): J8245_01880 [WKE55494.1]; J8245_10240 (fragment) [WKE54984.1]; J8245_08060 [WKE54595.1]
GT89 (1): J8245_07495 [WKE54496.1]
GT119 (2): J8245_10330 [WKE55000.1]; J8245_06650 [WKE54343.1]
GTnc (1): J8245_09715 [WKE54887.1]
CE1 (2): J8245_07500 [WKE54497.1]; J8245_07515 [WKE54499.1]
CE4 (1): J8245_06745 [WKE54360.1]
CE14 (2): J8245_02815 (McA) [WKE55668.1]; J8245_02575 [WKE55622.1]
CBM48+GH13 (2): J8245_10530 (GlgX) [WKE55038.1]; J8245_02065 (GlgB) [WKE55529.1]

The entry described above is Corynebacterium tuberculostearicum CTNIH12.